Dimethylallyl diphosphate biosynthesis in Candidatus Nitrosomarinus catalinensis

Class: Isoprenoid biosynthesis. Proteins placed by automatic annotation (unreviewed entries).

Other members. Genes: NMSP_1395 (A0A2Z2HNW2)
